Ubiquinone biosynthesis in Tsuneonella mangrovi C9-11

Genome GCF_002269345.1 (Alphaproteobacteria); 6 of 9 orthologous groups present.

- UbiA, 4-hydroxybenzoate polyprenyltransferase (COG0382; EC 2.5.1.39): CJO11_RS12405 (WP_095012982.1, 300 aa)
- UbiH, 2-polyprenyl-6-methoxyphenol hydroxylase (COG0654; EC 1.14.13.240): CJO11_RS01235 (WP_095011076.1, 397 aa), CJO11_RS05195 (WP_095011765.1, 401 aa), CJO11_RS10965 (WP_095012741.1, 404 aa), CJO11_RS12485 (WP_169829198.1, 477 aa), CJO11_RS13015 (WP_095013094.1, 496 aa)
- AarF, Probable protein kinase of UbiI (COG0661): CJO11_RS03045 (WP_095011388.1, 519 aa)
- UbiG, 2-polyprenyl-6-hydroxyphenol methylase (COG2227; EC 2.1.1.222): CJO11_RS02495 (WP_095011293.1, 201 aa), CJO11_RS12135 (WP_095012936.1, 239 aa), CJO11_RS12415 (WP_095012984.1, 253 aa)
- COQ7, Demethoxyubiquinone hydroxylase (COG2941; EC 1.14.99.60): CJO11_RS07980 (WP_095012239.1, 173 aa)
- COQ4, Ubiquinone biosynthesis protein COQ4 (COG5031; EC 4.1.1.130): CJO11_RS00755 (WP_095010992.1, 283 aa)
Not found in this genome: UbiC (COG3161), UbiD (COG0043), UbiX (COG0163)
